Organism: Kushneria marisflavi. Proteins placed by automatic annotation (unreviewed entries).

Member: glutathione gamma-glutamate hydrolase (EC 3.4.19.13); gamma-glutamyltransferase (EC 2.3.2.2). Genes: B9H00_14885 (A0A240USR6)
  an S-substituted glutathione + H2O = an S-substituted L-cysteinylglycine + L-glutamate [RHEA:59468]
  an N-terminal (5-L-glutamyl)-[peptide] + an alpha-amino acid = 5-L-glutamyl amino acid + an N-terminal L-alpha-aminoacyl-[peptide] [RHEA:23904]
  glutathione + H2O = L-cysteinylglycine + L-glutamate [RHEA:28807]

Pathway: glutathione metabolism (sulfur metabolism) in Kushneria marisflavi.
